MapMan bin: Vesicle trafficking > Golgi-ER retrograde trafficking > vesicle tethering > DSL1 tethering complex > component MIP2
Species: Daucus carota
Database: MapMan bin assignment (PLAZA 5.0)
Identifier: 22.2.3.2.3
Parent bin: Vesicle trafficking > Golgi-ER retrograde trafficking > vesicle tethering > DSL1 tethering complex

Genes assigned to this bin (1):
- DCAR_020346
